L-threonine biosynthesis in Lupinus albus

Class: Amino-acid biosynthesis. Proteins placed by automatic annotation (unreviewed entries).

Sub-pathway: L-threonine from L-aspartate
Step 1 of 5: aspartate kinase (EC 2.7.2.4). Genes: Lalb_Chr02g0156831 (A0A6A4R311), Lalb_Chr22g0359951 (A0A6A5NPV8)
  L-aspartate + ATP = 4-phospho-L-aspartate + ADP [RHEA:23776]
Step 1 of 5: aspartate kinase (EC 2.7.2.4); homoserine dehydrogenase (EC 1.1.1.3). Genes: Lalb_Chr13g0294741 (A0A6A4PHX2), Lalb_Chr12g0205681 (A0A6A4PN87)
  L-aspartate + ATP = 4-phospho-L-aspartate + ADP [RHEA:23776]
  L-homoserine + NADP(+) = L-aspartate 4-semialdehyde + NADPH + H(+) [RHEA:15761]
Step 2 of 5: aspartate-semialdehyde dehydrogenase (EC 1.2.1.11). Genes: Lalb_Chr16g0387441 (A0A6A4P4B1), Lalb_Chr09g0330781 (A0A6A4Q109), Lalb_Chr05g0222081 (A0A6A5MM03)
  L-aspartate 4-semialdehyde + phosphate + NADP(+) = 4-phospho-L-aspartate + NADPH + H(+) [RHEA:24284]
Step 3 of 5: homoserine dehydrogenase (EC 1.1.1.3). Genes: Lalb_Chr02g0158501 (A0A6A5MZM5)
  L-homoserine + NADP(+) = L-aspartate 4-semialdehyde + NADPH + H(+) [RHEA:15761]
Step 4 of 5: homoserine kinase (EC 2.7.1.39). Genes: Lalb_Chr12g0208621 (A0A6A4PP54), Lalb_Chr07g0189301 (A0A6A4QAL1)
  L-homoserine + ATP = O-phospho-L-homoserine + ADP + H(+) [RHEA:13985]
Step 5 of 5: threonine synthase (EC 4.2.3.1). Genes: Lalb_Chr24g0396581 (A0A6A4N340), Lalb_Chr14g0372641 (A0A6A4PG20), Lalb_Chr12g0199971 (A0A6A4PLP2), Lalb_Chr07g0181011 (A0A6A5MT00)
  O-phospho-L-homoserine + H2O = L-threonine + phosphate [RHEA:10840]
